Organism: Helianthus annuus

Inferred computationally, by protein orthology, from the curated rice pathway; names of forms and residue numbers follow that pathway's proteins.

Steps in order:

1. Aromatic-L-amino-acid decarboxylase
L-Trp -> CO2 + tryptamine
Location: cytosol
Catalyst: Tryptophan decarboxylase, aromatic-L-amino-acid decarboxylase activity (EC 4.1.1.28)
Where:
  L-Trp = L-tryptophan zwitterion
  Tryptophan decarboxylase = any of Homologues of Tryptophan decarboxylase (LOC_OS08G04560.1), Homologues of Tryptophan decarboxylase (LOC_OS05G43510.1), LOC110898120
  Homologues of Tryptophan decarboxylase (LOC_OS08G04560.1) = any of HanXRQr2_Chr17g0781111, LOC110923568, LOC110877880, LOC110925576
  Homologues of Tryptophan decarboxylase (LOC_OS05G43510.1) = any of LOC110883291, LOC110937381, LOC110913093
Leads to: step 2
Leads on, in another pathway, to: tryptamine+O2+NADPH->N-hydroxyl-tryptamine+H2O+NADP+

2. Strictosidine synthase
tryptamine + secologanin -> strictosidine + H2O
Location: cytosol
Catalyst: strictosidine synthase, strictosidine synthase activity (EC 3.5.99.13)
Where:
  strictosidine = 3alpha(S)-strictosidine
  strictosidine synthase = any of Homologues of strictosidine synthase (LOC_OS10G39710.1), LOC110926199, LOC110939928, LOC110938050, LOC110898249
  Homologues of strictosidine synthase (LOC_OS10G39710.1) = any of LOC110868062, LOC110894953, LOC110909077, LOC110924489, LOC110939777

Genes (17): HanXRQr2_Chr17g0781111, LOC110868062, LOC110877880, LOC110883291, LOC110894953, LOC110898120, LOC110898249, LOC110909077, LOC110913093, LOC110923568, LOC110924489, LOC110925576, LOC110926199, LOC110937381, LOC110938050, LOC110939777, LOC110939928

These steps make up the pathway: Secologanin and strictosidine biosynthesis
Plant Reactome R-HAN-1119438; GO: terpenoid biosynthetic process (GO:0016114)

Part of: Secondary metabolism